One subsystem of EMBL GEMs Kangiella sediminilitoris KCTC 23892, a genome-scale metabolic model of Kangiella sediminilitoris KCTC 23892: 23 reactions and 11 genes.
The model file names no subsystems; reactions are grouped by the subsystem or pathway that their identifiers have in BiGG, VMH, KEGG or MetaCyc, so a group may be only a fragment of its pathway.

1. Acetaldehyde reversible transport
   Acetaldehyde [extracellular space] <-> Acetaldehyde [cytosol]
   Genes: none (spontaneous)

2. L alanine reversible transport via proton symport
   L-Alanine [extracellular space] + H+ [extracellular space] <-> L-Alanine [cytosol] + H+ [cytosol]
   Genes: WP_068994437.1

3. Alanine-Sodium symporter
   L-Alanine [extracellular space] + Sodium [extracellular space] -> L-Alanine [cytosol] + Sodium [cytosol]
   Genes: WP_068994437.1

4. Benzoate transport (diffusion)
   Benzoate [extracellular space] <-> Benzoate [cytosol]
   Genes: none (spontaneous)

5. Choline transport via proton symport
   Choline [extracellular space] + H+ [extracellular space] <-> Choline [cytosol] + H+ [cytosol]

6. CO2 transporter via diffusion
   CO2 [extracellular space] <-> CO2 [cytosol]
   Genes: none (spontaneous)

7. Glycolate transport via proton symport, reversible
   Glycolate [extracellular space] + H+ [extracellular space] <-> Glycolate [cytosol] + H+ [cytosol]

8. Glycine reversible transport via proton symport
   Glycine [extracellular space] + H+ [extracellular space] <-> Glycine [cytosol] + H+ [cytosol]
   Genes: WP_068994437.1

9. H2O transport via diffusion
   H2O [extracellular space] <-> H2O [cytosol]
   Genes: none (spontaneous)

10. H2St
   Hydrogen sulfide [extracellular space] <-> Hydrogen sulfide [cytosol]
   Genes: none (spontaneous)

11. Potassium reversible transport  via proton symport
   H+ [extracellular space] + Potassium [extracellular space] -> H+ [cytosol] + Potassium [cytosol]
   Genes: WP_068994142.1

12. L lactate reversible transport via proton symport
   H+ [extracellular space] + L-Lactate [extracellular space] <-> H+ [cytosol] + L-Lactate [cytosol]

13. Nicotinic acid transport
   Nicotinate [extracellular space] -> Nicotinate [cytosol]

14. Sodium proton antiporter  HNA is 11
   Sodium [cytosol] + H+ [extracellular space] -> H+ [cytosol] + Sodium [extracellular space]
   Genes: WP_068989684.1 or WP_068989692.1 or WP_083217761.1 or WP_083217769.1 or WP_083217867.1

15. Ammonia reversible transport
   Ammonium [extracellular space] <-> Ammonium [cytosol]
   Genes: WP_068992111.1 (can also be spontaneous)

16. NO transport (diffusion)
   Nitric oxide [extracellular space] <-> Nitric oxide [cytosol]

17. O2 transport  diffusion
   O2 [extracellular space] <-> O2 [cytosol]
   Genes: none (spontaneous)

18. Phosphate reversible transport via symport
   H+ [extracellular space] + Phosphate [extracellular space] <-> H+ [cytosol] + Phosphate [cytosol]
   Genes: WP_068989074.1

19. Na+/Proline-L symporter
   Sodium [extracellular space] + L-Proline [extracellular space] -> Sodium [cytosol] + L-Proline [cytosol]
   Genes: WP_083217771.1

20. SO4t4 2
   2 Sodium [extracellular space] + Sulfate [extracellular space] -> 2 Sodium [cytosol] + Sulfate [cytosol]
   Genes: WP_068993852.1

21. Spermidine transport out via proton antiport
   Spermidine [cytosol] + H+ [extracellular space] -> H+ [cytosol] + Spermidine [extracellular space]

22. Xanthine reversible transport
   Xanthine [extracellular space] <-> Xanthine [cytosol]

23. Xanthosine transport in via proton symport
   H+ [extracellular space] + Xanthosine [extracellular space] <-> H+ [cytosol] + Xanthosine [cytosol]

Genes: WP_068994437.1, WP_068994142.1, WP_068989684.1, WP_068989692.1, WP_083217761.1, WP_083217769.1, WP_083217867.1, WP_068992111.1, WP_068989074.1, WP_083217771.1, WP_068993852.1

Subsystem: Transport, extracellular